# Cell division > cell cycle organisation > chromosome segregation > kinetochore proteins

Organism: Marchantia polymorpha
Source: MapMan bin assignment (MapMan store resource 538)

Cell division > cell cycle organisation > chromosome segregation > kinetochore proteins > kinetochore assembly protein (CENP-C) (1):
- mapoly0008s0161

Cell division > cell cycle organisation > chromosome segregation > kinetochore proteins > NDC80 outer kinetochore complex (4):
mapoly0057s0113 mapoly0029s0121 mapoly0042s0088 mapoly0004s0096

Cell division > cell cycle organisation > chromosome segregation > kinetochore proteins > center kinetochore protein (Mis12) (1):
- mapoly0051s0086

Identifier: 13.2.3.3
Parent bin: Cell division > cell cycle organisation > chromosome segregation
Child terms with annotated genes: Cell division > cell cycle organisation > chromosome segregation > kinetochore proteins > kinetochore assembly protein (CENP-C) (1); Cell division > cell cycle organisation > chromosome segregation > kinetochore proteins > NDC80 outer kinetochore complex (4); Cell division > cell cycle organisation > chromosome segregation > kinetochore proteins > center kinetochore protein (Mis12) (1)
